1D-myo-inositol hexakisphosphate biosynthesis III (Spirodela polyrrhiza)

Organism: Camellia sinensis
Source: TeaCyc enzyme list, placed on PMN pathways by enzyme name (computationally predicted pathway/genome database)

Reactions in order:
1. D-glucopyranose 6-phosphate => 1D-myo-inositol 3-monophosphate (EC 5.5.1.4; MYO-INOSITOL-1-PHOSPHATE-SYNTHASE-RXN)
   enzyme: inositol-3-phosphate synthase, encoded by CSS0043272
2. myo-inositol + ATP => H+ + 1D-myo-inositol 3-monophosphate + ADP (EC 2.7.1.64; MYO-INOSITOL-1-KINASE-RXN)
   enzyme: myo-inositol 3-kinase, encoded by CSS0028478, CSS0011477
3. 1D-myo-inositol 3-monophosphate + ATP => H+ + D-myo-inositol (3,4)-bisphosphate + ADP (RXN-7202)
   no enzyme is linked to this step in the database
   follows step 1
4. D-myo-inositol (3,4)-bisphosphate + ATP => H+ + D-myo-inositol (3,4,6)-trisphosphate + ADP (RXN-7203)
   no enzyme is linked to this step in the database
5. D-myo-inositol (3,4,6)-trisphosphate + ATP => H+ + D-myo-inositol (3,4,5,6)-tetrakisphosphate + ADP (RXN-7204)
   no enzyme is linked to this step in the database
6. D-myo-inositol (3,4,5,6)-tetrakisphosphate + ATP => H+ + D-myo-inositol 1,3,4,5,6-pentakisphosphate + ADP (EC 2.7.1.134; 2.7.1.134-RXN)
   enzyme: inositol-tetrakisphosphate 1-kinase, encoded by CSS0003923, CSS0026611, CSS0013699, CSS0050276, CSS0017750
7. ATP + D-myo-inositol 1,3,4,5,6-pentakisphosphate => ADP + phytate + H+ (EC 2.7.1.158; RXN-7163)
   enzyme: inositol-1,3,4,5,6-pentakisphosphate 2-kinase, encoded by CSS0020037, CSS0003923, CSS0009417, CSS0013699, CSS0017750

Genes (10): CSS0043272, CSS0028478, CSS0011477, CSS0003923, CSS0026611, CSS0013699, CSS0050276, CSS0017750, CSS0020037, CSS0009417

Identifier: PWY-4661
Synonyms: lipid-independent phytic acid biosynthesis; lipid-independent InsP6 biosynthesis; lipid-independent phytate biosynthesis; hexakisphosphate biosynthesis (lipid-independent); phytate biosynthesis
Pathway class: Phytate Biosynthesis
Linked pathways: myo-inositol -> myo-inositol biosynthesis
Evidence in the reference record: computational

Summary (from the reference record of this pathway):
General Information: Phytate (phytic acid) is the most abundant myo-inositol phosphate (hexakisphosphate) in plant cells. Phytate serves as a storage form of myo-inositol, phosphate and mineral nutrients for utilization during seed germination and seedling growth. It is deposited within single-membrane storage organelles referred to as protein bodies and is usually present as mixed complexes with minerals (K+, Mg2+, Ca2+, Fe2+, Zn2+) known as phytin [PMID 11590064, 8744268]. Up to 80% of the total seed phosphorus is stored in phytin [PMID 15700415]. Although phytate is found in large quantities in seeds, it is also present in other plant tissues and organs such as pollen, roots, tuber and turions (for review see [PMID 14568069]). The potential of phytate to form very stable complexes with mineral and proteins confers upon this molecule its notorious antinutritional properties. Humans and monogastric animals lack the hydrolytic phytases in their digestive tract. Therefore, the high concentrations of phytate in food grains and its ability to chelate mineral cations compromise mineral absorption. Undigested phytate in animal waste also contributes to eutrophication and environmental phosphorus pollution [PMID 11590064, 11906835]. Currently, little is known of the biosynthesis of phytate. There appears to be several routes of synthesis: a lipid-dependent route which uses Ins(1,4,5)P3 produced from phosphatidylinositol 4,5-biphosphate hydrolysis by phospholipase C, and a lipid-independent route relying on the phosphorylation of myo-inositol or Ins(3)P. This Pathway in Plants: To date the biosynthesis of phytate following this pathway has only been fully reported in the aquatic monocotyledonous plant Spirodela polyrhiza [PMID 8660287] and differs from that reported in the slime mould Dictyostelium discoideum (which goes via Ins(3,4,5)P3 instead of Ins(3,4,6)P3 in this pathway). The sequence of conversions from Ins(3)P1 to phytate has been evidenced by feeding radiolabeled inositol phosphates to Spirodela polyrhiza. No enzymes are available for this organism. Several enzymes have been characterized in maize where this pathway is likely to occur [PMID 15237968, 12586875, 15918884]. Ins(3)P1 can be obtained from two different routes: the conversion of glucose-6-phosphate or myo-inositol. The first reaction is performed by an Ins(3)P1 synthase (MIPS) [PMID 15237968]. The second reaction is catalyzed by a myo-inositol kinase [PMID 15918884]. The enzymes allowing the conversion of Ins(3)P1 to phytate in this pathway have not been characterized in great detail as yet. However a myo-inositol polyphosphate kinase has been detected in maize which phosphorylates Ins(3,4,5,6)P4. Unfortunately, the exact nature of the kinase activity of this enzyme is not yet know as the reaction product have not been characterized [PMID 12586875].
